# Coenzyme metabolism > lipoic acid biosynthesis

Organism: Secale cereale
Source: MapMan bin assignment (PLAZA 5.0)

Coenzyme metabolism > lipoic acid biosynthesis > lipoate synthase (1):
- GWHGASIY009131

Coenzyme metabolism > lipoic acid biosynthesis > lipoyltransferase (3):
- GWHGASIY038942
- GWHGASIY013950
- GWHGASIY024563

Identifier: 7.15
Parent bin: Coenzyme metabolism
Child terms with annotated genes: Coenzyme metabolism > lipoic acid biosynthesis > lipoate synthase (1); Coenzyme metabolism > lipoic acid biosynthesis > lipoyltransferase (3)
